Pyrimidine metabolism - Bifidobacterium thermophilum
KEGG pathway btp00240
Organism: Bifidobacterium thermophilum (Prokaryotes > Bacteria > Actinomycetota > Bifidobacterium)
The steps and any description are KEGG's general ones. This genome's genes are matched to them by orthology.
Class: Metabolism > Nucleotide metabolism

[De novo pyrimidine biosynthesis, glutamine (+ PRPP) => UMP (module M00051, complete in this genome)]
1. L-Glutamine => Carbamoyl phosphate. 2 ATP + L-Glutamine + HCO3- + H2O <=> 2 ADP + Orthophosphate + L-Glutamate + Carbamoyl phosphate (R00575, EC 6.3.5.5). Catalysed by carbamoyl-phosphate synthase large subunit: D805_1166; carbamoyl-phosphate synthase small subunit: D805_1167.
2. Carbamoyl phosphate => N-Carbamoyl-L-aspartate. Carbamoyl phosphate + L-Aspartate <=> Orthophosphate + N-Carbamoyl-L-aspartate (R01397, EC 2.1.3.2). Catalysed by aspartate carbamoyltransferase catalytic subunit: pyrB (D805_1094); aspartate carbamoyltransferase regulatory subunit: D805_1093.
3. N-Carbamoyl-L-aspartate <=> (S)-Dihydroorotate. (S)-Dihydroorotate + H2O <=> N-Carbamoyl-L-aspartate (R01993, EC 3.5.2.3). Catalysed by dihydroorotase: D805_1092.
4. (S)-Dihydroorotate <=> Orotate. (S)-Dihydroorotate + Quinone <=> Orotate + Hydroquinone (R01868, EC 1.3.5.2). Catalysed by dihydroorotate dehydrogenase: D805_0440. Alternatively: (S)-Dihydroorotate + NAD+ <=> Orotate + H+ + NADH (R01869, EC 1.3.1.14). Catalysed by dihydroorotate dehydrogenase electron transfer subunit: D805_1090; dihydroorotate dehydrogenase (NAD+) catalytic subunit: D805_1089.
5. Orotate + 5-Phospho-alpha-D-ribose 1-diphosphate <=> Orotidine 5'-phosphate. Orotidine 5'-phosphate + Diphosphate <=> Orotate + 5-Phospho-alpha-D-ribose 1-diphosphate (R01870, EC 2.4.2.10). Catalysed by orotate phosphoribosyltransferase: pyrE (D805_1088).
6. Orotidine 5'-phosphate => UMP. Orotidine 5'-phosphate <=> UMP + CO2 (R00965, EC 4.1.1.23). Catalysed by orotidine-5'-phosphate decarboxylase: D805_1091, D805_1165.

[Pyrimidine deoxyribonucleotide biosynthesis, UDP => dTTP (module M00938, partly present)]
1. UDP => dUDP. dUDP + Thioredoxin disulfide + H2O <=> Thioredoxin + UDP (R02018, EC 1.17.4.1). Catalysed by ribonucleoside-diphosphate reductase alpha chain: D805_0178; ribonucleoside-diphosphate reductase beta chain: nrdF (D805_0177).
2. dUDP <=> dUTP. Reaction R02331. No gene is listed for this step.
3. dUTP => dUMP. dUTP + H2O <=> dUMP + Diphosphate (R02100, EC 3.6.1.23). Catalysed by dUTP diphosphatase: dut (D805_0748).
4. dUMP => dTMP. dUMP + 5,10-Methylenetetrahydrofolate <=> Dihydrofolate + dTMP (R02101, EC 2.1.1.45). Catalysed by thymidylate synthase: thyA (D805_1354).
5. dTMP => dTDP. ATP + dTMP <=> ADP + dTDP (R02094, EC 2.7.4.9). Catalysed by dTMP kinase: tmk1 (D805_0243), tmk2 (D805_0244).
6. dTDP <=> dTTP. Reaction R02093. No gene is listed for this step.

[Pyrimidine ribonucleotide biosynthesis, UMP => UDP/UTP,CDP/CTP (module M00052, partly present)]
1. UMP <=> UDP. ATP + UMP <=> ADP + UDP (R00158, EC 2.7.4.22). Catalysed by uridylate kinase: pyrH (D805_1013).
2. UDP <=> UTP. Reaction R00156. No gene is listed for this step.
3. UTP => CTP. ATP + UTP + Ammonia <=> ADP + Orthophosphate + CTP (R00571, EC 6.3.4.2). Catalysed by CTP synthase: pyrG (D805_0970). Alternatively: ATP + UTP + L-Glutamine + H2O <=> ADP + Orthophosphate + CTP + L-Glutamate (R00573, EC 6.3.4.2). Catalysed by CTP synthase: pyrG.
4. CTP <=> CDP. Reaction R00570. No gene is listed for this step.

[Further reactions]
Uracil => UMP. UMP + Diphosphate <=> Uracil + 5-Phospho-alpha-D-ribose 1-diphosphate (R00966, EC 2.4.2.9). Catalysed by uracil phosphoribosyltransferase: upp (D805_0212).
UMP => Uridine. UMP + H2O <=> Uridine + Orthophosphate (R00963, EC 3.1.3.5). Catalysed by 5'-nucleotidase: D805_1604.
dUMP => dUDP. ATP + dUMP <=> ADP + dUDP (R02098, EC 2.7.4.9). Catalysed by dTMP kinase: tmk1, tmk2.
dUMP => Deoxyuridine. dUMP + H2O <=> Deoxyuridine + Orthophosphate (R02102, EC 3.1.3.5). Catalysed by 5'-nucleotidase: D805_1604.
dTMP => Thymidine. dTMP + H2O <=> Thymidine + Orthophosphate (R01569, EC 3.1.3.5). Catalysed by 5'-nucleotidase: D805_1604.
dTTP => dTMP. dTTP + H2O <=> dTMP + Diphosphate (R11323, EC 3.6.1.-). Catalysed by nucleoside triphosphate pyrophosphatase: D805_1539.
UTP => UMP. UTP + H2O <=> UMP + Diphosphate (R00662, EC 3.6.1.-). Catalysed by nucleoside triphosphate pyrophosphatase: D805_1539.
UTP => dUTP. UTP + Formate <=> dUTP + CO2 + H2O (R11635, EC 1.1.98.6). Catalysed by ribonucleoside-triphosphate reductase (formate): D805_0489.
CTP => CMP. CTP + H2O <=> CMP + Diphosphate (R00515, EC 3.6.1.-). Catalysed by nucleoside triphosphate pyrophosphatase: D805_1539.
CMP => Cytidine. CMP + H2O <=> Cytidine + Orthophosphate (R00511, EC 3.1.3.5). Catalysed by 5'-nucleotidase: D805_1604.
CDP => dCDP. dCDP + Thioredoxin disulfide + H2O <=> Thioredoxin + CDP (R02024, EC 1.17.4.1). Catalysed by ribonucleoside-diphosphate reductase alpha chain: D805_0178; ribonucleoside-diphosphate reductase beta chain: nrdF.
dCMP => Deoxycytidine. dCMP + H2O <=> Deoxycytidine + Orthophosphate (R01664, EC 3.1.3.5). Catalysed by 5'-nucleotidase: D805_1604.
dCTP => dUTP. dCTP + H2O <=> dUTP + Ammonia (R02325, EC 3.5.4.13). Catalysed by dCTP deaminase: dcd (D805_0026).
CTP => dCTP. CTP + Formate <=> dCTP + CO2 + H2O (R11636, EC 1.1.98.6). Catalysed by ribonucleoside-triphosphate reductase (formate): D805_0489.

[Modules complete in this genome]
De novo pyrimidine biosynthesis, glutamine (+ PRPP) => UMP (M00051)
